One subsystem of EMBL GEMs Bacillus niameyensis SIT3, a genome-scale metabolic model of Bacillus niameyensis SIT3: 13 reactions and 15 genes.
The model file names no subsystems; reactions are grouped by the subsystem or pathway that their identifiers have in BiGG, VMH, KEGG or MetaCyc, so a group may be only a fragment of its pathway.

reaction | equation | compartment | EC | gene rule | PMID
Alanyl aminopeptidase (cys-gly) | Cys-Gly + H2O → L-Cysteine + Glycine | cytosol | 3.4.13.18 | WP_062104594.1 or WP_062104738.1 or WP_062110671.1 or WP_062110779.1 | -
Cysteine synthase  Thiosulfate | O-Acetyl-L-serine + Reduced thioredoxin + Thiosulfate ⇌ Acetate + L-Cysteine + H+ + Sulfite + Oxidized thioredoxin | cytosol | 2.5.1.47, 2.5.1.49, 4.2.99.8 | WP_062107739.1 | -
Cysteine Desulfhydrase | L-Cysteine + H2O → Hydrogen sulfide + Ammonium + Pyruvate | cytosol | 4.4.1.8 | WP_062108527.1 | -
Cysteine synthase | O-Acetyl-L-serine + Hydrogen sulfide → Acetate + L-Cysteine + H+ | cytosol | 2.5.1.65 | WP_062109137.1 | -
Cysteine desulfurase | L-Cysteine → L-Alanine + Sulfur | cytosol | - | WP_062104246.1 | -
Cysteine synthase | O-Acetyl-L-serine + Hydrogen sulfide → Acetate + L-Cysteine | cytosol | 2.5.1.47, 2.5.1.65 | WP_062107739.1 | -
Sulfate adenyltransferase | ATP + GTP + H2O + Sulfate → Adenosine 5'-phosphosulfate + GDP + Phosphate + Diphosphate | cytosol | 2.7.7.4 | WP_062107670.1 | -
Adenylyl-sulfate kinase | Adenosine 5'-phosphosulfate + ATP → ADP + H+ + 3'-Phosphoadenylyl sulfate | cytosol | 2.7.1.25 | WP_062108607.1 | -
Phosphoadenylyl-sulfate reductase (thioredoxin) | 3'-Phosphoadenylyl sulfate + Reduced thioredoxin → 2 H+ + Adenosine 3',5'-bisphosphate + Sulfite + Oxidized thioredoxin | cytosol | 1.8.4.8 | WP_062104473.1 | -
3',5'-bisphosphate nucleotidase | H2O + Adenosine 3',5'-bisphosphate → AMP + Phosphate | cytosol | 3.1.3.7 | - | -
Serine O-acetyltransferase | Acetyl-CoA + L-Serine ⇌ O-Acetyl-L-serine + CoA | cytosol | 2.3.1.30 | WP_062105298.1 or WP_062107710.1 | -
O-acetyl-L-serine sulfhydrylase | O-Acetyl-L-serine + Thiosulfate → Acetate + S-Sulfo-L-cysteine | cytosol | 2.5.1.47 | WP_062105077.1 or WP_062107507.1 or WP_062107739.1 | -
S-sulfo-L-cysteine sulfite lyase | 2 Reduced glutathione + S-Sulfo-L-cysteine → L-Cysteine + Oxidized glutathione + H+ + Sulfite | cytosol | - | - | -

Subsystem: Cysteine Metabolism